# Glycosaminoglycan biosynthesis - keratan sulfate - Prionailurus viverrinus (fishing cat)
KEGG pathway pviv00533
Organism: Prionailurus viverrinus (fishing cat) (Eukaryotes > Animals > Mammals > Carnivora)
Projected from a reference pathway through KEGG orthologs, so not all of it need apply to this organism.
Class: Metabolism > Glycan biosynthesis and metabolism

Genes:
- FUT8 (125167848): glycoprotein 6-alpha-L-fucosyltransferase [K00717; EC 2.4.1.68]
- B3GNT2 (125162026): N-acetyllactosaminide beta-1,3-N-acetylglucosaminyltransferase [K00741; EC 2.4.1.149]
- ST3GAL1 (125156693): beta-galactoside alpha-2,3-sialyltransferase (sialyltransferase 4A) [K00780; EC 2.4.3.2, 2.4.3.4]
- ST3GAL3 (125173181): N-acetyllactosaminide alpha-2,3-sialyltransferase (sialyltransferase 6) [K00781; EC 2.4.3.6]
- CHST1 (125176993): keratan sulfate 6-sulfotransferase 1 [K01022; EC 2.8.2.21]
- ST3GAL2 (125153374): beta-galactoside alpha-2,3-sialyltransferase (sialyltransferase 4B) [K03368; EC 2.4.3.2, 2.4.3.4]
- CHST2 (125175561): carbohydrate 6-sulfotransferase 2 [K04745; EC 2.8.2.-]
- CHST4 (125152642): carbohydrate 6-sulfotransferase 4 [K04746; EC 2.8.2.-]
- B4GALT1 (125150871): beta-1,4-galactosyltransferase 1 [K07966; EC 2.4.1.22, 2.4.1.90, 2.4.1.38, 2.4.1.-]
- B4GALT2 (125173013): beta-1,4-galactosyltransferase 2 [K07967; EC 2.4.1.22, 2.4.1.90, 2.4.1.38, 2.4.1.-]
- 125152808: beta-1,4-galactosyltransferase 3 [K07968; EC 2.4.1.90, 2.4.1.38, 2.4.1.-]
- B4GALT3 (125155127): beta-1,4-galactosyltransferase 3 [K07968; EC 2.4.1.90, 2.4.1.38, 2.4.1.-]
- B4GALT4 (125175407): beta-1,4-galactosyltransferase 4 [K07969; EC 2.4.1.90, 2.4.1.275, 2.4.1.-]
- B3GNT7 (125171622): beta-1,3-N-acetylglucosaminyltransferase 7 [K09664; EC 2.4.1.-]
- 125152678: carbohydrate 6-sulfotransferase 6 [K09671; EC 2.8.2.-]
